# Lysine degradation - Providencia zhijiangensis
KEGG pathway pzj00310
Organism: Providencia zhijiangensis (Prokaryotes > Bacteria > Enterobacteria > Providencia)
The steps and any description are KEGG's general ones. This genome's genes are matched to them by orthology.
Only part of this genome's gene assignments is listed here.
Class: Metabolism > Amino acid metabolism

Reactions:
- Crotonoyl-CoA => (S)-3-Hydroxybutanoyl-CoA. (S)-3-Hydroxybutanoyl-CoA <=> Crotonoyl-CoA + H2O (R03026, EC 4.2.1.17). Catalysed by 3-hydroxyacyl-CoA dehydrogenase / enoyl-CoA hydratase / 3-hydroxybutyryl-CoA epimerase: fadJ (QS795_010925); 3-hydroxyacyl-CoA dehydrogenase / enoyl-CoA hydratase / 3-hydroxybutyryl-CoA epimerase / enoyl-CoA isomerase: fadB (QS795_002480).
- (S)-3-Hydroxybutanoyl-CoA <=> Acetoacetyl-CoA. (S)-3-Hydroxybutanoyl-CoA + NAD+ <=> Acetoacetyl-CoA + NADH + H+ (R01975, EC 1.1.1.35). Catalysed by 3-hydroxyacyl-CoA dehydrogenase / enoyl-CoA hydratase / 3-hydroxybutyryl-CoA epimerase: fadJ; 3-hydroxyacyl-CoA dehydrogenase / enoyl-CoA hydratase / 3-hydroxybutyryl-CoA epimerase / enoyl-CoA isomerase: fadB.
- L-Lysine <=> D-Lysine (R00460, EC 5.1.1.10). Catalysed by amino-acid racemase: alr (QS795_009190).
- [Dihydrolipoyllysine-residue succinyltransferase] S-glutaryldihydrolipoyllysine => Glutaryl-CoA. Glutaryl-CoA + Enzyme N6-(dihydrolipoyl)lysine <=> CoA + [Dihydrolipoyllysine-residue succinyltransferase] S-glutaryldihydrolipoyllysine (R02571, EC 2.3.1.61). Catalysed by 2-oxoglutarate dehydrogenase E2 component (dihydrolipoamide succinyltransferase): odhB (QS795_004675).
- Enzyme N6-(dihydrolipoyl)lysine => Enzyme N6-(lipoyl)lysine. Enzyme N6-(dihydrolipoyl)lysine + NAD+ <=> Enzyme N6-(lipoyl)lysine + NADH + H+ (R07618, EC 1.8.1.4). Catalysed by dihydrolipoyl dehydrogenase: lpdA (QS795_012270).
